# Teichoic acid biosynthesis - Erwinia pyrifoliae DSM 12163
KEGG pathway epr00552
Organism: Erwinia pyrifoliae DSM 12163 (Prokaryotes > Bacteria > Enterobacteria > Erwinia)
Derived from the reference map by orthology, which does not show that the pathway is active here.
Class: Metabolism > Glycan biosynthesis and metabolism

Reactions:
  di-trans,poly-cis-Undecaprenyl diphosphate => di-trans,poly-cis-Undecaprenyl phosphate. di-trans,poly-cis-Undecaprenyl diphosphate + H2O <=> di-trans,poly-cis-Undecaprenyl phosphate + Orthophosphate (R05627, EC 3.6.1.27). Catalysed by undecaprenyl-diphosphatase: bacA (EPYR_00444).
  UDP-N-acetyl-D-glucosamine + di-trans,poly-cis-Undecaprenyl phosphate => N-Acetyl-alpha-D-glucosaminyl-diphospho-ditrans,octacis-undecaprenol. UDP-N-acetyl-D-glucosamine + di-trans,poly-cis-Undecaprenyl phosphate <=> N-Acetyl-alpha-D-glucosaminyl-diphospho-ditrans,octacis-undecaprenol + UMP (R12859, EC 2.7.8.33). Catalysed by UDP-GlcNAc:undecaprenyl-phosphate/decaprenyl-phosphate GlcNAc-1-phosphate transferase: wecA (EPYR_00194).
